Multi-process regulation > phosphatidylinositol and inositol phosphate system > degradation > 5-phosphatase activities > type-IV inositol-polyphosphate 5-phosphatase
Magnolia biondii, MapMan bin assignment (PLAZA 5.0)

Identifier: 27.5.2.4.3
Parent bin: Multi-process regulation > phosphatidylinositol and inositol phosphate system > degradation > 5-phosphatase activities

Genes assigned to this bin (1):
- MBI16_g13155_MAGBIO
